Sphingolipid metabolism

Organism: Trifolium pratense
Source: Plant Reactome R-TPR-1119325; GO: sphingolipid metabolic process (GO:0006665)

Inferred computationally, by protein orthology, from the curated rice pathway; names of forms and residue numbers follow that pathway's proteins.

Part of: Fatty acid and lipid metabolism

Steps, following the curated links (steps without a link are placed after those that make their inputs):

(1) Formation of 3-ketosphinganine
L-Ser [cytosol] + PALM-CoA [cytosol] -> 3-ketosphinganine [endoplasmic reticulum membrane] + CO2 [cytosol] + CoA-SH [cytosol]
Enzyme or catalyst: SPT [endoplasmic reticulum membrane], serine C-palmitoyltransferase activity (EC 2.3.1.50)
Where:
  L-Ser = L-serine zwitterion
  PALM-CoA = palmitoyl-CoA(4-)
  3-ketosphinganine = 3-dehydrosphinganine
  CoA-SH = coenzyme A(4-)
  SPT = any of LOC123905968, Homologues of SPT
  Homologues of SPT = any of LOC123921839, LOC123897625

(2) Formation of sphinganine
3-ketosphinganine [endoplasmic reticulum membrane] + NADPH [cytosol] -> SPA [endoplasmic reticulum membrane] + NADP+ [cytosol]
Enzyme or catalyst: Tp57577_TGAC_v2_gene7640 [endoplasmic reticulum membrane], 3-dehydrosphinganine reductase activity (EC 1.1.1.102)
Where:
  SPA = sphinganine

(3) Formation of SPAP
SPA [endoplasmic reticulum membrane] + ATP [cytosol] -> ADP [cytosol] + SPAP [cytosol]
Enzyme or catalyst: Tp57577_TGAC_v2_gene36758 [cytosol], sphingosine kinase activity (EC 2.7.1.91)
Where:
  SPAP = sphinganine 1-phosphate(1-)
Followed by: step 4

(4) Formation of phosphoethanolamine
SPAP -> HXAL + PETA
Compartment: cytosol
Enzyme or catalyst: Tp57577_TGAC_v2_gene2913 [endoplasmic reticulum membrane], sphinganine-1-phosphate aldolase activity (EC 4.1.2.27)
Where:
  HXAL = hexadecanal
  PETA = O-phosphoethanolamine

(5) Formation of dihydroceramide
SPA [endoplasmic reticulum membrane] + LCFA-CoA [cytosol] -> DHCE [endoplasmic reticulum membrane] + CoA-SH [cytosol]
Enzyme or catalyst: SAT [endoplasmic reticulum membrane], sphingosine N-acyltransferase activity (EC 2.3.1.24)
Where:
  LCFA-CoA = long-chain fatty acyl-CoA
  DHCE = dihydroceramide
  SAT = any of LOC123924332, Homologues of SAT
  Homologues of SAT = any of Tp57577_TGAC_v2_gene24822, Tp57577_TGAC_v2_gene2664, LOC123911607
Followed by: step 8, step 7, step 6

(6) Formation of ceramide 1-phosphate
CERA [endoplasmic reticulum membrane] + ATP [cytosol] -> ADP [cytosol] + C1P [endoplasmic reticulum membrane]
Enzyme or catalyst: LOC123913898 [cytosol], ceramide kinase activity (EC 2.7.1.138)
Where:
  CERA = N-acylsphingoid
  C1P = N-acylsphingosine 1-phosphate

(7) Formation of phytoceramide
O2 [cytosol] + DHCE [endoplasmic reticulum membrane] + NADPH [cytosol] -> phytoceramide [endoplasmic reticulum membrane] + H2O + NADP+ [cytosol]
Enzyme or catalyst: FAH [endoplasmic reticulum membrane], fatty acid 2-hydroxylase activity
Where:
  FAH = any of LOC123909660, LOC123907946, Homologues of FAH
  Homologues of FAH = any of LOC123899350, Tp57577_TGAC_v2_gene30374

(8) Formation of CERA
DHCE [endoplasmic reticulum membrane] + O2 [cytosol] + NADPH [cytosol] -> CERA [endoplasmic reticulum membrane] + H2O + NADP+ [cytosol]
Enzyme or catalyst: LOC123907080 [endoplasmic reticulum membrane], sphingolipid delta-4 desaturase activity (EC 1.14.19.17)

Members (16): LOC123897625, LOC123899350, LOC123905968, LOC123907080, LOC123907946, LOC123909660, LOC123911607, LOC123913898, LOC123921839, LOC123924332, Tp57577_TGAC_v2_gene24822, Tp57577_TGAC_v2_gene2664, Tp57577_TGAC_v2_gene2913, Tp57577_TGAC_v2_gene30374, Tp57577_TGAC_v2_gene36758, Tp57577_TGAC_v2_gene7640